# Base excision repair - Pseudanabaenococcus habilitatus
KEGG pathway synp03410
Organism: Pseudanabaenococcus habilitatus (Prokaryotes > Bacteria > Cyanobacteriota > Pseudanabaenococcus)
The steps and any description are KEGG's general ones. This genome's genes are matched to them by orthology.
Class: Genetic Information Processing > Replication and repair

Base excision repair (BER) is the predominant DNA damage repair pathway for the processing of small base lesions, derived from oxidation and alkylation damages. BER is normally defined as DNA repair initiated by lesion-specific DNA glycosylases and completed by either of the two sub-pathways: short-patch BER where only one nucleotide is replaced and long-patch BER where 2-13 nucleotides are replaced. Each sub-pathway of BER relies on the formation of protein complexes that assemble at the site of the DNA lesion and facilitate repair in a coordinated fashion. This process of complex formation appears to provide an increase in specificity and efficiency to the BER pathway, thereby facilitating the maintenance of genome integrity by preventing the accumulation of highly toxic repair intermediates.

## Genes
* Syn7502_01031: endonuclease III [K10773; EC 3.2.2.-, 4.2.99.18]
* Syn7502_02422: DNA-3-methyladenine glycosylase [K03652; EC 3.2.2.21]
* Syn7502_00072: formamidopyrimidine-DNA glycosylase Fpg [K10563; EC 3.2.2.23, 4.2.99.18]
* Syn7502_02713: uracil-DNA glycosylase, family 4 [K21929; EC 3.2.2.27]
* Syn7502_00044: exodeoxyribonuclease III [K01142; EC 3.1.11.2]
* Syn7502_01819: DNA polymerase I [K02335; EC 2.7.7.7]
* Syn7502_01098: single-stranded-DNA-specific exonuclease RecJ [K07462; EC 3.1.-.-]
* Syn7502_02524: single-stranded-DNA-specific exonuclease RecJ [K07462; EC 3.1.-.-]
* Syn7502_00495: DNA ligase, NAD-dependent [K01972; EC 6.5.1.2]
